Benzoate degradation - Corynebacterium confusum
KEGG pathway ccou00362
Organism: Corynebacterium confusum (Prokaryotes > Bacteria > Actinomycetota > Corynebacterium)
Derived from the reference map by orthology, which does not show that the pathway is active here.
Class: Metabolism > Xenobiotics biodegradation and metabolism

Reactions
(S)-5-Oxo-2,5-dihydrofuran-2-acetate <=> 2-Oxo-2,3-dihydrofuran-5-acetate (R06990, EC 5.3.3.4). Catalysed by muconolactone D-isomerase: catC (CCONF_02975).
3-Carboxy-cis,cis-muconate => 2-Carboxy-2,5-dihydro-5-oxofuran-2-acetate. 2-Carboxy-2,5-dihydro-5-oxofuran-2-acetate <=> 3-Carboxy-cis,cis-muconate (R03307, EC 5.5.1.2). Catalysed by 3-carboxy-cis,cis-muconate cycloisomerase: pcaB (CCONF_03530).
(S)-3-Hydroxybutanoyl-CoA => Acetoacetyl-CoA. (S)-3-Hydroxybutanoyl-CoA + NADP+ <=> Acetoacetyl-CoA + NADPH + H+ (R01976, EC 1.1.1.157). Catalysed by 3-hydroxybutyryl-CoA dehydrogenase: paaH (CCONF_01665).
